# Taurine and hypotaurine metabolism - Cucurbita pepo subsp. pepo (vegetable marrow)
KEGG pathway cpep00430
Organism: Cucurbita pepo subsp. pepo (vegetable marrow) (Eukaryotes > Plants > Eudicots > Cucumber family)
The steps and any description are KEGG's general ones. This genome's genes are matched to them by orthology.
Class: Metabolism > Metabolism of other amino acids

## Reactions
L-Cysteate => Taurine. L-Cysteate <=> Taurine + CO2 (R01682, EC 4.1.1.15). Catalysed by glutamate decarboxylase: 111786166, 111786190, 111788027, 111780062, 111809457, 111808603, 111790843.
Taurine => 5-L-Glutamyl-taurine. (5-L-Glutamyl)-peptide + Taurine <=> Peptide + 5-L-Glutamyl-taurine (R01687, EC 2.3.2.2). Catalysed by gamma-glutamyltranspeptidase / glutathione hydrolase / leukotriene-C4 hydrolase: GGT1 (111781258), GGT4 (111785338), 111806121, 111804879.
3-Sulfino-L-alanine => Hypotaurine. 3-Sulfino-L-alanine <=> Hypotaurine + CO2 (R02466, EC 4.1.1.15). Catalysed by glutamate decarboxylase: 111786166, 111786190, 111788027, 111780062, 111809457, 111808603, 111790843.
Hypotaurine => Taurine. Hypotaurine + NADPH + H+ + Oxygen <=> Taurine + NADP+ + H2O (R12959, EC 1.8.1.-). Catalysed by dimethylaniline monooxygenase (N-oxide forming) / hypotaurine monooxygenase: 111780199, 111795719, 111795720, 111792964, 111795528.

## Compounds on the reference map, across all species
Pyruvate; Acetyl-CoA; L-Glutamate; 2-Oxoglutarate; Acetate; L-Alanine; Acetaldehyde; Sulfite; L-Cysteine; Acetyl phosphate; Taurine; L-Cysteate; Hypotaurine; Sulfoacetaldehyde; 3-Sulfino-L-alanine; Cysteamine; Taurocyamine; N-Phosphotaurocyamine; Taurocholate; 2-Hydroxyethanesulfonate; 5-L-Glutamyl-taurine; Aminoacetaldehyde; Sulfoacetate; Sulfoacetyl-CoA

## Related pathways
Cysteine and methionine metabolism; Cyanoamino acid metabolism; Glutathione metabolism; Pyruvate metabolism; Sulfur metabolism
